Pathway: Phosphonate and phosphinate metabolism - Pichia kudriavzevii
KEGG pathway pkz00440
Organism: Pichia kudriavzevii (Eukaryotes > Fungi > Ascomycetes > Pichiomycetes)
Derived from the reference map by orthology, which does not show that the pathway is active here.
Class: Metabolism > Metabolism of other amino acids

[Reactions]
- 2-Aminoethylphosphonate => CMP-2-aminoethylphosphonate. CTP + 2-Aminoethylphosphonate <=> Diphosphate + CMP-2-aminoethylphosphonate (R04247, EC 2.7.7.14). Catalysed by ethanolamine-phosphate cytidylyltransferase: C5L36_0E00400.
- N-Trimethyl-2-aminoethylphosphonate => CMP-N-trimethyl-2-aminoethylphosphonate. CTP + N-Trimethyl-2-aminoethylphosphonate <=> Diphosphate + CMP-N-trimethyl-2-aminoethylphosphonate (R02590, EC 2.7.7.15). Catalysed by choline-phosphate cytidylyltransferase: C5L36_0C11330.
- CMP-N-trimethyl-2-aminoethylphosphonate => Diacylglyceryl-N-trimethyl-2-aminoethylphosphonate. CMP-N-trimethyl-2-aminoethylphosphonate + 1,2-Diacyl-sn-glycerol <=> CMP + Diacylglyceryl-N-trimethyl-2-aminoethylphosphonate (R04922, EC 2.7.8.2). Catalysed by diacylglycerol cholinephosphotransferase: C5L36_0E00900.
